Folate Metabolism in Micromonospora rhizosphaerae DSM 45431
Subsystem of EMBL GEMs Micromonospora rhizosphaerae DSM 45431, a genome-scale metabolic model of Micromonospora rhizosphaerae DSM 45431. It holds 13 reactions and 15 genes.
The model file names no subsystems; reactions are grouped by the subsystem or pathway that their identifiers have in BiGG, VMH, KEGG or MetaCyc, so a group may be only a fragment of its pathway.

1. Glycolaldehyde dehydrogenase (GCALDD), EC 1.2.1.21
   Glycolaldehyde + H2O + NAD+ -> Glycolate + 2 H+ + NADH  (cytosol)
   Genes: WP_091338306.1 or WP_091340683.1 or WP_091342202.1 or WP_091345713.1 or WP_091348463.1

2. Glycine Cleavage System (GLYCL), EC 2.1.2.10
   Glycine + NAD+ + 5,6,7,8-Tetrahydrofolate -> CO2 + 5,10-Methylenetetrahydrofolate + NADH + Ammonium  (cytosol)
   Genes: WP_091344014.1

3. Methylenetetrahydrofolate dehydrogenase (NADP) (MTHFD), EC 1.5.1.5
   5,10-Methylenetetrahydrofolate + NADP+ <-> 5,10-Methenyltetrahydrofolate + NADPH  (cytosol)
   Genes: WP_091347709.1

4. Methenyltetrahydrofolate cyclohydrolase (MTHFC), EC 3.5.4.9
   H2O + 5,10-Methenyltetrahydrofolate <-> 10-Formyltetrahydrofolate + H+  (cytosol)
   Genes: WP_091347709.1

5. Tetrahydrofolate aminomethyltransferase (THFAT), EC 2.1.2.10
   H2O + 5,10-Methenyltetrahydrofolate -> 5-Formyltetrahydrofolate + H+  (cytosol)
   Genes: WP_091344625.1

6. Aminomethyltransferase (FOMETRi), EC 2.1.2.10
   5-Formyltetrahydrofolate + H+ -> H2O + 5,10-Methenyltetrahydrofolate  (cytosol)
   Genes: WP_091346377.1

7. 5 formethyltetrahydrofolate cyclo ligase (FTHFCL), EC 6.3.3.2
   5-Formyltetrahydrofolate + ATP -> ADP + 5,10-Methenyltetrahydrofolate + Phosphate  (cytosol)
   Genes: WP_091338054.1

8. Methylenetetrahydrofolate dehydrogenase  NAD (MTHFD2i), EC 1.5.1.15
   5,10-Methylenetetrahydrofolate + NAD+ -> 5,10-Methenyltetrahydrofolate + NADH  (cytosol)
   Genes: WP_091346874.1 or WP_091347709.1

9. 5,10-methylenetetrahydrofolate reductase (NADH) (MTHFR2), EC 1.5.1.20
   2 H+ + 5,10-Methylenetetrahydrofolate + NADH -> 5-Methyltetrahydrofolate + NAD+  (cytosol)
   Genes: WP_091346245.1

10. 5,10-methylenetetrahydrofolate reductase (NADH) (MTHFR2_1), EC 1.5.1.20
   H+ + 5,10-Methylenetetrahydrofolate + NADH -> 5-Methyltetrahydrofolate + NAD+  (cytosol)
   Genes: WP_091346245.1

11. 5 10 methylenetetrahydrofolatereductase  NADPH (MTHFR3), EC 1.5.1.20
   2 H+ + 5,10-Methylenetetrahydrofolate + NADPH -> 5-Methyltetrahydrofolate + NADP+  (cytosol)
   Genes: WP_091346245.1

12. 2-amino-4-hydroxy-6-hydroxymethyldihydropteridine diphosphokinase (HPPK)
   ATP + 2 Amino 4 hydroxy 6 hydroxymethyl 7 8 dihydropteridine -> AMP + H+ + 2 Amino 4 hydroxy 6 hydroxymethyl 7 8 dihydropteridine diphosphate  (cytosol)
   Genes: WP_091336286.1

13. Dihydropteroate synthase (FOLD3), EC 2.5.1.15
   4-Aminobenzoate + 2 Amino 4 hydroxy 6 hydroxymethyl 7 8 dihydropteridine diphosphate -> Dihydropteroate + Diphosphate  (cytosol)
   Genes: WP_091336289.1 or WP_091337897.1

Genes: WP_091336289.1, WP_091337897.1, WP_091346377.1, WP_091338054.1, WP_091338306.1, WP_091340683.1, WP_091342202.1, WP_091345713.1, WP_091348463.1, WP_091344014.1, WP_091336286.1, WP_091347709.1, WP_091346874.1, WP_091346245.1, WP_091344625.1